Organism: Zea mays
Source: PlantRegMap
Method: promoter scan with the factor's binding motif, no further support

Genes with the motif in their promoter (272):
GRMZM2G389009 GRMZM2G090061 GRMZM2G331374 GRMZM2G131152 GRMZM2G323936 GRMZM2G095646 GRMZM2G027393 GRMZM5G851744 GRMZM2G008226 GRMZM2G395778 GRMZM2G109595 GRMZM2G328438 GRMZM2G175273 GRMZM2G373459 GRMZM2G084440 AC217560.3_FG001 GRMZM2G110116 GRMZM2G134234 AC177905.2_FG003 GRMZM2G020898 GRMZM2G456186 GRMZM2G364129 AC194214.3_FG002 GRMZM2G013588 GRMZM2G375085
GRMZM2G112914 AC196161.3_FG004 GRMZM2G092003 GRMZM2G114681 GRMZM2G179521 GRMZM2G022726 GRMZM2G167914 GRMZM2G116137 GRMZM2G117281 GRMZM2G158586 GRMZM2G118809 GRMZM2G457544 GRMZM2G457929 GRMZM2G701839 GRMZM2G480364 GRMZM2G139941 GRMZM2G081573 GRMZM2G158807 GRMZM2G108090 GRMZM5G877547 GRMZM2G058138 GRMZM2G040326 GRMZM2G134716 AC191622.3_FG005 GRMZM2G082560
GRMZM2G015872 GRMZM2G015784 GRMZM2G076798 GRMZM5G830293 GRMZM2G587543 GRMZM2G079417 GRMZM2G329459 GRMZM2G451028 GRMZM5G840560 GRMZM2G031504 GRMZM2G439049 GRMZM2G100700 GRMZM5G847159 GRMZM2G386389 GRMZM2G444540 GRMZM2G028594 GRMZM2G163550 GRMZM2G443302 GRMZM2G449796 GRMZM2G074914 GRMZM2G701112 GRMZM2G031905 GRMZM5G811674 GRMZM2G172686 GRMZM2G700008
GRMZM2G150215 GRMZM2G083629 GRMZM2G152925 GRMZM2G454482 GRMZM2G090025 GRMZM5G814596 GRMZM2G104739 GRMZM2G081970 GRMZM2G009735 GRMZM2G176455 GRMZM5G838226 GRMZM2G431708 GRMZM2G406024 GRMZM2G042006 GRMZM2G004191 GRMZM2G037931 GRMZM2G073805 GRMZM2G433253 GRMZM2G012807 GRMZM2G470302 GRMZM2G575323 GRMZM2G015409 GRMZM2G046472 GRMZM2G163110 z1C1_12
GRMZM2G167872 GRMZM2G106265 GRMZM2G379499 GRMZM2G041961 GRMZM2G165413 GRMZM2G331217 GRMZM2G300828 GRMZM2G040630 GRMZM2G004412 GRMZM2G336077 GRMZM2G132667 GRMZM2G000047 GRMZM2G065800 GRMZM5G887529 GRMZM2G158544 GRMZM2G015232 GRMZM2G167668 GRMZM2G431309 GRMZM2G384913 GRMZM2G055960 GRMZM5G840582 GRMZM2G424205 GRMZM2G095562 GRMZM2G179366 GRMZM2G480074
GRMZM2G054028 GRMZM2G435497 GRMZM2G161731 GRMZM2G066539 GRMZM2G015219 GRMZM2G407869 GRMZM2G082205 GRMZM2G136872 AC190858.3_FG005 GRMZM2G027347 GRMZM2G394203 GRMZM2G430461 AC206166.3_FG002 GRMZM5G828783 GRMZM5G838671 GRMZM2G389299 GRMZM2G087196 AC177900.4_FG001 GRMZM2G327662 GRMZM2G351672 GRMZM2G439589 GRMZM2G494600 GRMZM2G130864 AC205012.3_FG002 GRMZM2G100719
GRMZM2G039254 GRMZM2G025936 AC203365.3_FG007 GRMZM2G076868 GRMZM2G164358 GRMZM2G028104 GRMZM2G340762 GRMZM5G896138 GRMZM2G104316 GRMZM2G093535 GRMZM2G104255 GRMZM2G073540 GRMZM2G066801 GRMZM2G391833 GRMZM2G109651 GRMZM2G702844 GRMZM2G140994 GRMZM2G093344 GRMZM2G084881 GRMZM2G101480 GRMZM2G133968 AC196278.2_FG005 GRMZM2G435393 GRMZM2G012269 AC196465.3_FG006
GRMZM2G389015 GRMZM2G094867 GRMZM2G352891 AC217976.3_FG005 GRMZM2G061321 GRMZM2G565441 AC212000.3_FG001 GRMZM2G024996 AC204931.3_FG002 GRMZM2G460025 GRMZM6G840014 GRMZM2G078204 GRMZM2G451861 GRMZM2G126772 AC210834.4_FG011 GRMZM2G302936 GRMZM2G127404 GRMZM2G109977 GRMZM2G131254 GRMZM2G077951 GRMZM2G104124 GRMZM2G008095 GRMZM2G323309 GRMZM2G541230 GRMZM2G089050
GRMZM2G415791 GRMZM2G089425 GRMZM5G807346 GRMZM2G167856 GRMZM2G380469 GRMZM2G346701 GRMZM2G127774 GRMZM2G021436 GRMZM2G335709 GRMZM2G143718 GRMZM5G812253 GRMZM2G447566 GRMZM2G031545 GRMZM2G109785 GRMZM2G180422 GRMZM2G407769 AC208338.3_FG010 GRMZM2G409839 GRMZM2G031094 GRMZM2G178100 GRMZM2G363545 GRMZM2G126507 GRMZM2G700808 GRMZM2G479068 GRMZM5G859444
GRMZM2G144398 GRMZM2G150893 GRMZM5G812891 GRMZM2G055320 GRMZM5G823832 AKHSDH1 AC234524.1_FG005 GRMZM2G071518 GRMZM5G813047 GRMZM2G033566 AC214503.3_FG004 GRMZM2G046590 GRMZM5G832300 GRMZM2G448241 GRMZM2G107689 GRMZM2G320549 GRMZM2G011129 GRMZM2G083850 GRMZM2G358416 GRMZM2G099622 GRMZM2G347315 GRMZM2G055802 GRMZM2G026043 GRMZM2G053676 GRMZM2G165341
GRMZM5G892495 GRMZM2G176403 GRMZM2G093347 GRMZM2G071832 GRMZM2G118485 GRMZM2G043277 GRMZM2G322220 GRMZM2G031588 GRMZM2G027023 GRMZM5G815369 GRMZM2G010372 GRMZM2G477205 GRMZM2G325023 GRMZM6G902674 GRMZM2G007835 GRMZM2G112798 GRMZM2G378301 GRMZM2G400156 GRMZM2G306771 GRMZM2G356355 GRMZM2G071613 GRMZM2G045171

Regulon: GRMZM2G042756 targets
Family: ERF
